MapMan bin: Chromatin organisation > DNA methylation > RNA-independent DNA methylation > ASI1-AIPP1-EDM2 chromatin silencing regulator complex > component ASI1/IBM2
Species: Lupinus albus
Database: MapMan bin assignment (PLAZA 5.0)
Identifier: 12.5.2.5.1
Parent bin: Chromatin organisation > DNA methylation > RNA-independent DNA methylation > ASI1-AIPP1-EDM2 chromatin silencing regulator complex

Genes assigned to this bin (5):
Lalb_Chr14g0373611, Lalb_Chr23g0269401, Lalb_Chr08g0243321, Lalb_Chr24g0403601, Lalb_Chr08g0243341
